trans, trans-farnesyl diphosphate biosynthesis

Organism: Zea mays NC358
Source: MaizeGDB_E2P2_NC358 E2P2 pathway table (computationally predicted pathway/genome database)

Steps:
1. prenyl diphosphate <=> 3-methylbut-3-en-1-yl diphosphate (EC 5.3.3.2; IPPISOM-RXN)
   enzyme: isopentenyl-diphosphate Delta-isomerase, encoded by Zm00037ab194150, Zm00037ab292490, Zm00037ab327960, Zm00037ab353520
2. prenyl diphosphate + 3-methylbut-3-en-1-yl diphosphate => geranyl diphosphate + diphosphate (EC 2.5.1.1; GPPSYN-RXN)
   enzyme: dimethylallyltranstransferase, encoded by Zm00037ab107700, Zm00037ab329770
3. geranyl diphosphate + 3-methylbut-3-en-1-yl diphosphate => (2E,6E)-farnesyl diphosphate + diphosphate (EC 2.5.1.10; FPPSYN-RXN)
   enzyme: (2E,6E)-farnesyl diphosphate synthase, encoded by Zm00037ab107700, Zm00037ab156580, Zm00037ab329770, Zm00037ab346400, Zm00037ab365390
   follows step 1

Genes (9): Zm00037ab194150, Zm00037ab292490, Zm00037ab327960, Zm00037ab353520, Zm00037ab107700, Zm00037ab329770, Zm00037ab156580, Zm00037ab346400, Zm00037ab365390

Identifier: PWY-5123
Synonyms: FPP biosynthesis
Pathway class: All-Trans-Farnesyl-PP-Biosynthesis
Linked pathways: prenyl diphosphate -> methylerythritol phosphate pathway I
Evidence in the reference record: experimental

Summary (from the reference record of this pathway):
General Information: Farnesyl pyrophosphate (FPP) is a crucial compound involved in the biosynthesis of a variety of terpenoids including sesquiterpenoids and sterols. Moreover, FPP is also used in posttranslational modifications of proteins (farnesylation) which is believed to act as a membrane attachment device. The biosynthesis of FPP is largely thought to occur in the cytosol where sesquiterpenoids and sterols are produced. This cytosolic FPP is synthesized from the condensation of DMAPP (dimethylallyl pyrophosphate) and two molecules of IPP (isopentenyl pyrophosphate) originating from the mevalonate pathway I [PMID 16179482, 11289612]. However, FPP is also found in other plant organelles (plastids and mitochondria [PMID 14630967, 16179482]) where IPP and DMAPP may also originate from the methylerythritol phosphate pathway I instead of the mevalonate pathway. The synthesis of FPP is the result of two head-to-tail condensation reactions: first GPP (geranyl pyrophosphate) is formed from the condensation of DMAPP and IPP; another IPP molecule is then added to form FPP.
